GDP-alpha-D-mannose biosynthesis in Pachycephala philippinensis

Class: Nucleotide-sugar biosynthesis. Proteins placed by automatic annotation (unreviewed entries).

Sub-pathway: alpha-D-mannose 1-phosphate from D-fructose 6-phosphate
Step 1 of 2: mannose-6-phosphate isomerase (EC 5.3.1.8). Genes: Mpi (PACPHI_R02327, A0A7K9PKU9)
  D-mannose 6-phosphate = D-fructose 6-phosphate [RHEA:12356]
Step 2 of 2: phosphomannomutase (EC 5.4.2.8). Genes: Pmm2 (PACPHI_R10921, A0A7K9PFR6), Pmm1 (PACPHI_R11462, A0A7K9PJ86)
  alpha-D-mannose 1-phosphate = D-mannose 6-phosphate [RHEA:11140]
